# Ints4
Organism: Rattus norvegicus (translated from human by orthology)
Evidence: text mining, prediction, high-throughput screens or automatic expansion of pathway diagrams; not curated as such by hand
Identifier: A0A8I6G5J7

Text-mined or predicted regulation:
1. E2f4 regulates transcription of Ints4 [HTRIdb, PAZAR, DoRothEA confidence D; PMID 17531812]
2. Transcription factors without a cited paper, each regulates transcription of Ints4: A0A8I5ZMQ8, Esr1, Ets1, Fos, Foxa1, Foxp1, Gata3, Hnf4a, Tfap2c [PAZAR, DoRothEA confidence D]; Egr1 [ENCODE-proximal, PAZAR, DoRothEA confidence D]; Elf5, Kmt2b, Sp2 [ReMap, DoRothEA confidence D]